Organism: Salibacterium qingdaonense. Proteins placed by automatic annotation (unreviewed entries).

Member: D-alanine--D-alanine ligase (EC 6.3.2.4). Genes: ddl (SAMN04488054_105117, A0A1I4KNS5)
  2 D-alanine + ATP = D-alanyl-D-alanine + ADP + phosphate + H(+) [RHEA:11224]
Member: UDP-N-acetylmuramate dehydrogenase (EC 1.3.1.98). Genes: murB (SAMN04488054_102275, A0A1I4IX03)
  UDP-N-acetyl-alpha-D-muramate + NADP(+) = UDP-N-acetyl-3-O-(1-carboxyvinyl)-alpha-D-glucosamine + NADPH + H(+) [RHEA:12248]
Member: glutamate racemase (EC 5.1.1.3). Genes: murI (SAMN04488054_14210, A0A1I4QH16)
  L-glutamate = D-glutamate [RHEA:12813]
Member: UDP-N-acetylmuramoyl-L-alanine--D-glutamate ligase (EC 6.3.2.9). Genes: murD (SAMN04488054_102272, A0A1I4IXY6)
  UDP-N-acetyl-alpha-D-muramoyl-L-alanine + D-glutamate + ATP = UDP-N-acetyl-alpha-D-muramoyl-L-alanyl-D-glutamate + ADP + phosphate + H(+) [RHEA:16429]
Member: UDP-N-acetylglucosamine 1-carboxyvinyltransferase (EC 2.5.1.7). Genes: murA (SAMN04488054_1074, A0A1I4L757), murA (SAMN04488054_10746, A0A1I4L9M0)
  phosphoenolpyruvate + UDP-N-acetyl-alpha-D-glucosamine = UDP-N-acetyl-3-O-(1-carboxyvinyl)-alpha-D-glucosamine + phosphate [RHEA:18681]
Member: UDP-N-acetylmuramate--L-alanine ligase (EC 6.3.2.8). Genes: murC (SAMN04488054_11413, A0A1I4MX96)
  UDP-N-acetyl-alpha-D-muramate + L-alanine + ATP = UDP-N-acetyl-alpha-D-muramoyl-L-alanine + ADP + phosphate + H(+) [RHEA:23372]
Member: UDP-N-acetylmuramoyl-L-alanyl-D-glutamate--2,6-diaminopimelate ligase (EC 6.3.2.13). Genes: murE (SAMN04488054_102270, A0A1I4IWB5)
  UDP-N-acetyl-alpha-D-muramoyl-L-alanyl-D-glutamate + meso-2,6-diaminopimelate + ATP = UDP-N-acetyl-alpha-D-muramoyl-L-alanyl-gamma-D-glutamyl-meso-2,6-diaminopimelate + ADP + phosphate + H(+) [RHEA:23676]
Member: phospho-N-acetylmuramoyl-pentapeptide-transferase (EC 2.7.8.13). Genes: mraY (SAMN04488054_102271, A0A1I4IWJ3)
  UDP-N-acetyl-alpha-D-muramoyl-L-alanyl-gamma-D-glutamyl-meso-2,6-diaminopimeloyl-D-alanyl-D-alanine + di-trans,octa-cis-undecaprenyl phosphate = di-trans,octa-cis-undecaprenyl diphospho-N-acetyl-alpha-D-muramoyl-L-alanyl-D-glutamyl-meso-2,6-diaminopimeloyl-D-alanyl-D-alanine + UMP [RHEA:28386]
Member: undecaprenyldiphospho-muramoylpentapeptide beta-N-acetylglucosaminyltransferase (EC 2.4.1.227). Genes: murG (SAMN04488054_102274, A0A1I4IWT6)
  di-trans,octa-cis-undecaprenyl diphospho-N-acetyl-alpha-D-muramoyl-L-alanyl-D-glutamyl-meso-2,6-diaminopimeloyl-D-alanyl-D-alanine + UDP-N-acetyl-alpha-D-glucosamine = di-trans,octa-cis-undecaprenyl diphospho-[N-acetyl-alpha-D-glucosaminyl-(1->4)]-N-acetyl-alpha-D-muramoyl-L-alanyl-D-glutamyl-meso-2,6-diaminopimeloyl-D-alanyl-D-alanine + UDP + H(+) [RHEA:31227]
Other members. Genes: SAMN04488054_102268 (A0A1I4IWE7), SAMN04488054_102269 (A0A1I4IXW1), SAMN04488054_103226 (A0A1I4JLZ8), SAMN04488054_103302 (A0A1I4JQW6), SAMN04488054_110106 (A0A1I4M894), SAMN04488054_11629 (A0A1I4N9K3)

Pathway: peptidoglycan biosynthesis (cell wall biogenesis) in Salibacterium qingdaonense.
